AGORA2 Klebsiella pneumoniae CHS153: Vitamin B2 metabolism
Organism: Klebsiella pneumoniae CHS153
13 reactions and 13 genes.
Reactions are grouped by the subsystem they have in other AGORA2 strains.

1. 3,4-Dihydroxy-2-butanone-4-phosphate synthase (DB4PS), EC 4.1.99.12
   D-ribulose 5-phosphate(2-) => 3,4-dihydroxy-2-butanone 4-phosphate + Formate + H+  (cytoplasm)
   Genes: Klebsiella_pneumoniae_CHS153__.RAST.CDS.4692 and Klebsiella_pneumoniae_CHS153__.RAST.CDS.596
   MetaNetX MNXR26412

2. riboflavin synthase (RBFSa), EC 2.5.1.9
   4-(1-D-Ribitylamino)-5-aminouracil + 3,4-dihydroxy-2-butanone 4-phosphate => 6,7-Dimethyl-8-(1-D-ribityl)lumazine + 2 H2O + phosphate  (cytoplasm)
   Genes: Klebsiella_pneumoniae_CHS153__.RAST.CDS.1653
   MetaNetX MNXR82301

3. riboflavin synthase (RBFSb), EC 2.5.1.9
   2 6,7-Dimethyl-8-(1-D-ribityl)lumazine => 4-(1-D-Ribitylamino)-5-aminouracil + Riboflavin  (cytoplasm)
   Genes: Klebsiella_pneumoniae_CHS153__.RAST.CDS.2937
   MetaNetX MNXR84099

4. Riboflavin Kinase (RBFK), EC 2.7.1.26
   ATP + Riboflavin => ADP + FMN + H+  (cytoplasm)
   Genes: Klebsiella_pneumoniae_CHS153__.RAST.CDS.1935 and Klebsiella_pneumoniae_CHS153__.RAST.CDS.1935
   KEGG R00549; MetaNetX MNXR103429

5. FMN Adenylyltransferase (FMNAT), EC 2.7.7.2
   ATP + FMN + H+ => FAD + Diphosphate  (cytoplasm)
   Genes: Klebsiella_pneumoniae_CHS153__.RAST.CDS.1935 and Klebsiella_pneumoniae_CHS153__.RAST.CDS.1935
   Rhea 17240; KEGG R00161; MetaNetX MNXR95501

6. FMN reductase (FMNRx), EC 1.5.1.29
   FMN + H+ + NADH => Reduced FMN + NAD+  (cytoplasm)
   Genes: Klebsiella_pneumoniae_CHS153__.RAST.CDS.906
   MetaNetX MNXR69003

7. Ferroxidase (FERO), EC 1.16.3.1
   4 Fe2+ + 4 H+ + O2 => 4 Fe3+ + 2 H2O  (cytoplasm)
   Genes: Klebsiella_pneumoniae_CHS153__.RAST.CDS.1090
   MetaNetX MNXR2250

8. GTP cyclohydrolase II (GTPCII), EC 3.5.4.25
   GTP + 3 H2O => 2,5-Diamino-6-hydroxy-4-(5-phosphoribosylamino)-pyrimidine + Formate + 2 H+ + Diphosphate  (cytoplasm)
   Genes: Klebsiella_pneumoniae_CHS153__.RAST.CDS.596
   MetaNetX MNXR2835

9. diaminohydroxyphosphoribosylaminopyrimidine deaminase (DHPPDA), EC 3.5.4.26
   2,5-Diamino-6-hydroxy-4-(5-phosphoribosylamino)-pyrimidine + H2O + H+ => 5-Amino-6-(5-phosphoribosylamino)uracil + Ammonium  (cytoplasm)
   Genes: Klebsiella_pneumoniae_CHS153__.RAST.CDS.1654 and Klebsiella_pneumoniae_CHS153__.RAST.CDS.1654
   MetaNetX MNXR82287

10. 5-amino-6-(5-phosphoribosylamino)uracil reductase (APRAUR), EC 1.1.1.193
   5-Amino-6-(5-phosphoribosylamino)uracil + H+ + NADPH => 5-Amino-6-(5-phosphoribitylamino)uracil + NADP+  (cytoplasm)
   Genes: Klebsiella_pneumoniae_CHS153__.RAST.CDS.1654
   MetaNetX MNXR745

11. pyrimidine phosphatase (PMDPHT), EC 3.1.3.-
   5-Amino-6-(5-phosphoribitylamino)uracil + H2O => 4-(1-D-Ribitylamino)-5-aminouracil + phosphate  (cytoplasm)
   MetaNetX MNXR4352

12. GTP diphosphokinase (GTPDPK), EC 2.7.6.5
   ATP + GTP => AMP + Guanosine 3-diphosphate 5-triphosphate + H+  (cytoplasm)
   Genes: Klebsiella_pneumoniae_CHS153__.RAST.CDS.4309 or Klebsiella_pneumoniae_CHS153__.RAST.CDS.5261
   MetaNetX MNXR69192

13. 5-Nucleotidase (dTMP) (NTD5_a), EC 3.1.3.35, 3.1.3.5, 3.1.3.89
   H2O + NMN => phosphate + N-Ribosylnicotinamide  (cytoplasm)
   Genes: Klebsiella_pneumoniae_CHS153__.RAST.CDS.1556 or Klebsiella_pneumoniae_CHS153__.RAST.CDS.2221 or Klebsiella_pneumoniae_CHS153__.RAST.CDS.2409
   MetaNetX MNXR15016

Genes: Klebsiella_pneumoniae_CHS153__.RAST.CDS.1654, Klebsiella_pneumoniae_CHS153__.RAST.CDS.4692, Klebsiella_pneumoniae_CHS153__.RAST.CDS.596, Klebsiella_pneumoniae_CHS153__.RAST.CDS.1090, Klebsiella_pneumoniae_CHS153__.RAST.CDS.1935, Klebsiella_pneumoniae_CHS153__.RAST.CDS.906, Klebsiella_pneumoniae_CHS153__.RAST.CDS.4309, Klebsiella_pneumoniae_CHS153__.RAST.CDS.5261, Klebsiella_pneumoniae_CHS153__.RAST.CDS.1556, Klebsiella_pneumoniae_CHS153__.RAST.CDS.2221, Klebsiella_pneumoniae_CHS153__.RAST.CDS.2409, Klebsiella_pneumoniae_CHS153__.RAST.CDS.1653, Klebsiella_pneumoniae_CHS153__.RAST.CDS.2937